Porphyrin metabolism - Bacteroides helcogenes
KEGG pathway bhl00860
Organism: Bacteroides helcogenes (Prokaryotes > Bacteria > Bacteroidota > Bacteroides)
Genes are placed on KEGG's reference pathway by orthology. The organism may not use every step.
Class: Metabolism > Metabolism of cofactors and vitamins

Porphyrins are a group of chemical compounds with the backbone ring structure consisting of four linked pyrrole units. Metal complexes of porphyrins, as well as those of corrinoids with the one-carbon shorter ring structure, play important biological roles. They include iron-containing heme, magnesium-containing chlorophyll, nickel-containing coenzyme F430 and cobalt-containing cobamide (such as vitamin B12 coenzyme) as shown in this map.

Cobalamin biosynthesis, cobyrinate a,c-diamide => cobalamin (module M00122, complete in this genome)
1) Cob(II)yrinate a,c diamide => Adenosyl cobyrinate a,c diamide. 2 ATP + 2 Cob(II)yrinate a,c diamide + [Reduced NADPH---hemoprotein reductase] <=> 2 Triphosphate + 2 Adenosyl cobyrinate a,c diamide + [Oxidized NADPH---hemoprotein reductase] (R12184, EC 2.5.1.17). Catalysed by cob(I)alamin adenosyltransferase: Bache_1017, Bache_2250.
2) Adenosyl cobyrinate a,c diamide => Adenosyl cobyrinate hexaamide. Adenosyl cobyrinate a,c diamide + 4 L-Glutamine + 4 ATP + 4 H2O <=> Adenosyl cobyrinate hexaamide + 4 L-Glutamate + 4 Orthophosphate + 4 ADP (R05225, EC 6.3.5.10). Catalysed by adenosylcobyric acid synthase: Bache_2254.
3) Adenosyl cobyrinate hexaamide => Adenosyl cobinamide. ATP + Adenosyl cobyrinate hexaamide + (R)-1-Aminopropan-2-ol <=> ADP + Orthophosphate + Adenosyl cobinamide (R07302, EC 6.3.1.10). Catalysed by adenosylcobinamide-phosphate synthase: Bache_2256.
4) Adenosyl cobinamide => Adenosyl cobinamide phosphate. Adenosyl cobinamide + ATP <=> Adenosyl cobinamide phosphate + ADP (R05221, EC 2.7.1.156). Catalysed by adenosylcobinamide kinase / adenosylcobinamide-phosphate guanylyltransferase: Bache_2262. Alternatively: Adenosyl cobinamide + GTP <=> Adenosyl cobinamide phosphate + GDP (R06558, EC 2.7.1.156). Catalysed by adenosylcobinamide kinase / adenosylcobinamide-phosphate guanylyltransferase: Bache_2262.
Alternative to steps 3-4: Adenosyl cobyrinate hexaamide => Adenosyl cobinamide phosphate. Adenosyl cobyrinate hexaamide + D-1-Aminopropan-2-ol O-phosphate + ATP <=> Adenosyl cobinamide phosphate + ADP + Orthophosphate (R06529, EC 6.3.1.10). Catalysed by adenosylcobinamide-phosphate synthase: Bache_2256.
5) Adenosyl cobinamide phosphate => Adenosine-GDP-cobinamide. Adenosyl cobinamide phosphate + GTP <=> Adenosine-GDP-cobinamide + Diphosphate (R05222, EC 2.7.7.62). Catalysed by adenosylcobinamide kinase / adenosylcobinamide-phosphate guanylyltransferase: Bache_2262.
6) New starting compound: Dimethylbenzimidazole => N1-(5-Phospho-alpha-D-ribosyl)-5,6-dimethylbenzimidazole. Nicotinate D-ribonucleotide + Dimethylbenzimidazole <=> Nicotinate + N1-(5-Phospho-alpha-D-ribosyl)-5,6-dimethylbenzimidazole + H+ (R04148, EC 2.4.2.21). Catalysed by nicotinate-nucleotide--dimethylbenzimidazole phosphoribosyltransferase: Bache_2261.
7) N1-(5-Phospho-alpha-D-ribosyl)-5,6-dimethylbenzimidazole => alpha-Ribazole. N1-(5-Phospho-alpha-D-ribosyl)-5,6-dimethylbenzimidazole + H2O <=> alpha-Ribazole + Orthophosphate (R04594, EC 3.1.3.73). Catalysed by alpha-ribazole phosphatase: Bache_2259.
8) Adenosine-GDP-cobinamide + alpha-Ribazole => Cobamide coenzyme. Cobamide coenzyme + GMP <=> Adenosine-GDP-cobinamide + alpha-Ribazole (R05223, EC 2.7.8.26). Catalysed by adenosylcobinamide-GDP ribazoletransferase: Bache_2260.

Further reactions
Sirohydrochlorin => Cobalt-sirohydrochlorin. Sirohydrochlorin + Cobalt ion <=> Cobalt-sirohydrochlorin + 2 H+ (R05807, EC 4.99.1.3). Catalysed by sirohydrochlorin cobaltochelatase: Bache_2221, Bache_2225.
Cobalt-sirohydrochlorin => Cobalt-factor III. Cobalt-sirohydrochlorin + S-Adenosyl-L-methionine <=> Cobalt-factor III + S-Adenosyl-L-homocysteine (R05808, EC 2.1.1.151). Catalysed by precorrin-2/cobalt-factor-2 C20-methyltransferase: precorrin-2 C20-methyltransferase (Bache_2204).
Cobalt-precorrin 5B => Cobalt-precorrin 6. Cobalt-precorrin 5B + S-Adenosyl-L-methionine <=> Cobalt-precorrin 6 + S-Adenosyl-L-homocysteine (R07773, EC 2.1.1.195). Catalysed by cobalt-precorrin-5B (C1)-methyltransferase: Bache_2213.
Cobalt-dihydro-precorrin 6 => Cobalt-precorrin 7. Cobalt-dihydro-precorrin 6 + S-Adenosyl-L-methionine <=> Cobalt-precorrin 7 + S-Adenosyl-L-homocysteine + CO2 (R07774, EC 2.1.1.196). Catalysed by precorrin-6B C5,15-methyltransferase / cobalt-precorrin-6B C5,C15-methyltransferase: Bache_2215.
Cobalt-precorrin 7 => Cobalt-precorrin 8. Cobalt-precorrin 7 + S-Adenosyl-L-methionine <=> Cobalt-precorrin 8 + S-Adenosyl-L-homocysteine (R07775, EC 2.1.1.289). Catalysed by precorrin-6B C5,15-methyltransferase / cobalt-precorrin-6B C5,C15-methyltransferase: Bache_2215.
Cobyrinate => Cob(II)yrinate a,c diamide. Cobyrinate + 2 L-Glutamine + 2 ATP + 2 H2O <=> Cob(II)yrinate a,c diamide + 2 L-Glutamate + 2 ADP + 2 Orthophosphate (R05815, EC 6.3.5.11). Catalysed by cobyrinic acid a,c-diamide synthase: hydrogenobyrinic acid a (Bache_2233).
Precorrin 2 => Precorrin 3A. S-Adenosyl-L-methionine + Precorrin 2 <=> S-Adenosyl-L-homocysteine + Precorrin 3A + H+ (R03948, EC 2.1.1.130). Catalysed by precorrin-2/cobalt-factor-2 C20-methyltransferase: precorrin-2 C20-methyltransferase.
Precorrin 6Y => Precorrin 8X. 2 S-Adenosyl-L-methionine + Precorrin 6Y <=> 2 S-Adenosyl-L-homocysteine + Precorrin 8X + CO2 (R05149, EC 2.1.1.132). Catalysed by precorrin-6B C5,15-methyltransferase / cobalt-precorrin-6B C5,C15-methyltransferase: Bache_2215.
Hydrogenobyrinate => Hydrogenobyrinate a,c diamide. Hydrogenobyrinate + 2 L-Glutamine + 2 ATP + 2 H2O <=> Hydrogenobyrinate a,c diamide + 2 Orthophosphate + 2 L-Glutamate + 2 ADP (R05224, EC 6.3.5.9). Catalysed by cobyrinic acid a,c-diamide synthase: hydrogenobyrinic acid a.
Hydrogenobyrinate a,c diamide => Cob(II)yrinate a,c diamide. Hydrogenobyrinate a,c diamide + Cobalt ion + ATP + H2O <=> Cob(II)yrinate a,c diamide + Orthophosphate + ADP + H+ (R05227, EC 6.6.1.2). Catalysed by cobaltochelatase CobN: Bache_3229.
L-Glutamate => L-Glutamyl-tRNA(Glu). tRNA(Glu) + L-Glutamate + ATP <=> L-Glutamyl-tRNA(Glu) + Diphosphate + AMP (R05578, EC 6.1.1.17). Catalysed by glutamyl-tRNA synthetase: Bache_1034.
Hydroxymethylbilane => Uroporphyrinogen III. Hydroxymethylbilane <=> Uroporphyrinogen III + H2O (R03165, EC 4.2.1.75). Catalysed by uroporphyrinogen-III synthase: Bache_2772, Bache_0760.
Coproporphyrinogen III => Protoporphyrinogen IX. Coproporphyrinogen III + 2 S-Adenosyl-L-methionine <=> Protoporphyrinogen IX + 2 CO2 + 2 L-Methionine + 2 5'-Deoxyadenosine (R06895, EC 1.3.98.3). Catalysed by oxygen-independent coproporphyrinogen III oxidase: Bache_2770.
Protoporphyrinogen IX => Protoporphyrin. Protoporphyrinogen IX + 3 Oxygen <=> Protoporphyrin + 3 Hydrogen peroxide (R03222, EC 1.3.3.4). Catalysed by protoporphyrinogen/coproporphyrinogen III oxidase: Bache_2771.
Coproporphyrinogen III => Coproporphyrin III. Coproporphyrinogen III + 3 Oxygen <=> Coproporphyrin III + 3 Hydrogen peroxide (R04178, EC 1.3.3.15). Catalysed by protoporphyrinogen/coproporphyrinogen III oxidase: Bache_2771.
Cob(I)yrinate a,c diamide => Adenosyl cobyrinate a,c diamide. Cob(I)yrinate a,c diamide + ATP <=> Adenosyl cobyrinate a,c diamide + Triphosphate (R05220, EC 2.5.1.17). Catalysed by cob(I)alamin adenosyltransferase: Bache_1017, Bache_2250.
Cob(I)alamin => Cobamide coenzyme. ATP + Cob(I)alamin <=> Triphosphate + Cobamide coenzyme (R01492, EC 2.5.1.17). Catalysed by cob(I)alamin adenosyltransferase: Bache_1017, Bache_2250.
L-Threonine O-3-phosphate => D-1-Aminopropan-2-ol O-phosphate. L-Threonine O-3-phosphate <=> D-1-Aminopropan-2-ol O-phosphate + CO2 (R06530, EC 4.1.1.81). Catalysed by threonine-phosphate decarboxylase: Bache_2255.
Cobinamide => Adenosyl cobinamide. ATP + Cobinamide <=> Triphosphate + Adenosyl cobinamide (R07268, EC 2.5.1.17). Catalysed by cob(I)alamin adenosyltransferase: Bache_1017, Bache_2250.

Modules complete in this genome
Cobalamin biosynthesis, cobyrinate a,c-diamide => cobalamin (M00122)
